Organism: Lonicera japonica
Source: MapMan bin assignment (PLAZA 5.0)

Biosynthesis (9):
Lj1A898T82, Lj3A1035G46, Lj6A827T50, Lj6C759T6, Lj6P730T67, Lj8A182G65, Lj9A407T55, Lj9A408T82, Lj9A561T45

Export (1):
Lj1A893T55

Exine formation (2):
Lj6C839G6, Lj3A957T35

MapMan bin: Cell wall organisation > sporopollenin
Identifier: 21.8
Parent bin: Cell wall organisation
Child terms with annotated genes: Cell wall organisation > sporopollenin > biosynthesis (9); Cell wall organisation > sporopollenin > export (1); Cell wall organisation > sporopollenin > exine wall formation (2)
